# Purine metabolism - Zootoca vivipara (common lizard)
KEGG pathway zvi00230
Organism: Zootoca vivipara (common lizard) (Eukaryotes > Animals > Reptiles > Squamata)
Projected from a reference pathway through KEGG orthologs, so not all of it need apply to this organism.
Class: Metabolism > Nucleotide metabolism

De novo purine biosynthesis, PRPP + glutamine => IMP (module M00048, complete in this genome)
1) 5-Phospho-alpha-D-ribose 1-diphosphate + L-Glutamine => 5-Phosphoribosylamine. 5-Phosphoribosylamine + Diphosphate + L-Glutamate <=> L-Glutamine + 5-Phospho-alpha-D-ribose 1-diphosphate + H2O (R01072, EC 2.4.2.14). Catalysed by amidophosphoribosyltransferase: PPAT (118083782).
2) 5-Phosphoribosylamine => 5'-Phosphoribosylglycinamide. ATP + 5-Phosphoribosylamine + Glycine <=> ADP + Orthophosphate + 5'-Phosphoribosylglycinamide (R04144, EC 6.3.4.13). Catalysed by phosphoribosylamine--glycine ligase / phosphoribosylglycinamide formyltransferase / phosphoribosylformylglycinamidine cyclo-ligase: GART (118084947), 118085722.
3) 5'-Phosphoribosylglycinamide => 5'-Phosphoribosyl-N-formylglycinamide. 10-Formyltetrahydrofolate + 5'-Phosphoribosylglycinamide <=> Tetrahydrofolate + 5'-Phosphoribosyl-N-formylglycinamide (R04325, EC 2.1.2.2). Catalysed by phosphoribosylamine--glycine ligase / phosphoribosylglycinamide formyltransferase / phosphoribosylformylglycinamidine cyclo-ligase: GART, 118085722.
4) 5'-Phosphoribosyl-N-formylglycinamide => 2-(Formamido)-N1-(5'-phosphoribosyl)acetamidine. ATP + 5'-Phosphoribosyl-N-formylglycinamide + L-Glutamine + H2O <=> ADP + Orthophosphate + 2-(Formamido)-N1-(5'-phosphoribosyl)acetamidine + L-Glutamate (R04463, EC 6.3.5.3). Catalysed by phosphoribosylformylglycinamidine synthase: PFAS (118094787).
5) 2-(Formamido)-N1-(5'-phosphoribosyl)acetamidine => Aminoimidazole ribotide. ATP + 2-(Formamido)-N1-(5'-phosphoribosyl)acetamidine <=> ADP + Orthophosphate + Aminoimidazole ribotide (R04208, EC 6.3.3.1). Catalysed by phosphoribosylamine--glycine ligase / phosphoribosylglycinamide formyltransferase / phosphoribosylformylglycinamidine cyclo-ligase: GART, 118085722.
6) Aminoimidazole ribotide => 5-Carboxyamino-1-(5-phospho-D-ribosyl)imidazole. Reaction R07404. No gene is listed for this step.
7) 5-Carboxyamino-1-(5-phospho-D-ribosyl)imidazole <=> 1-(5-Phospho-D-ribosyl)-5-amino-4-imidazolecarboxylate. Reaction R07405. No gene is listed for this step.
* Alternative to steps 6-7: Aminoimidazole ribotide <=> 1-(5-Phospho-D-ribosyl)-5-amino-4-imidazolecarboxylate. 1-(5-Phospho-D-ribosyl)-5-amino-4-imidazolecarboxylate <=> Aminoimidazole ribotide + CO2 (R04209, EC 4.1.1.21). Catalysed by phosphoribosylaminoimidazole carboxylase / phosphoribosylaminoimidazole-succinocarboxamide synthase: PAICS (118083784).
8) 1-(5-Phospho-D-ribosyl)-5-amino-4-imidazolecarboxylate <=> 1-(5'-Phosphoribosyl)-5-amino-4-(N-succinocarboxamide)-imidazole. ATP + 1-(5-Phospho-D-ribosyl)-5-amino-4-imidazolecarboxylate + L-Aspartate <=> ADP + Orthophosphate + 1-(5'-Phosphoribosyl)-5-amino-4-(N-succinocarboxamide)-imidazole (R04591, EC 6.3.2.6). Catalysed by phosphoribosylaminoimidazole carboxylase / phosphoribosylaminoimidazole-succinocarboxamide synthase: PAICS.
9) 1-(5'-Phosphoribosyl)-5-amino-4-(N-succinocarboxamide)-imidazole <=> 1-(5'-Phosphoribosyl)-5-amino-4-imidazolecarboxamide. 1-(5'-Phosphoribosyl)-5-amino-4-(N-succinocarboxamide)-imidazole <=> Fumarate + 1-(5'-Phosphoribosyl)-5-amino-4-imidazolecarboxamide (R04559, EC 4.3.2.2). Catalysed by adenylosuccinate lyase: ADSL (118090822).
10) 1-(5'-Phosphoribosyl)-5-amino-4-imidazolecarboxamide => 1-(5'-Phosphoribosyl)-5-formamido-4-imidazolecarboxamide. 10-Formyltetrahydrofolate + 1-(5'-Phosphoribosyl)-5-amino-4-imidazolecarboxamide <=> Tetrahydrofolate + 1-(5'-Phosphoribosyl)-5-formamido-4-imidazolecarboxamide (R04560, EC 2.1.2.3). Catalysed by phosphoribosylaminoimidazolecarboxamide formyltransferase / IMP cyclohydrolase: ATIC (118096819).
11) 1-(5'-Phosphoribosyl)-5-formamido-4-imidazolecarboxamide <=> IMP. IMP + H2O <=> 1-(5'-Phosphoribosyl)-5-formamido-4-imidazolecarboxamide (R01127, EC 3.5.4.10). Catalysed by phosphoribosylaminoimidazolecarboxamide formyltransferase / IMP cyclohydrolase: ATIC.

Adenine ribonucleotide degradation, AMP => Urate (module M00958, complete in this genome)
1) AMP => IMP. AMP + H2O <=> IMP + Ammonia (R00181, EC 3.5.4.6). Catalysed by AMP deaminase: AMPD3 (118086997), AMPD2 (118088602), AMPD1 (118089184).
2) IMP => Inosine. IMP + H2O <=> Inosine + Orthophosphate (R01126, EC 3.1.3.5). Catalysed by 5'-nucleotidase: NT5C (118079817), NT5C1B (118082467), LOC118086598 (118086598), NT5C1A (118087578), LOC118088225 (118088225), NT5M (118093177), NT5C2 (118093475); 5'-nucleotidase: NT5E (118082284).
3) From the substrate of step 1: AMP => Adenosine. AMP + H2O <=> Adenosine + Orthophosphate (R00183, EC 3.1.3.5). Catalysed by 5'-nucleotidase: NT5C, NT5C1B, LOC118086598, NT5C1A, LOC118088225, NT5M, NT5C2; 5'-nucleotidase: NT5E.
4) Adenosine => Inosine. Adenosine + H2O <=> Inosine + Ammonia (R01560, EC 3.5.4.4). Catalysed by adenosine deaminase: ADA (118088730); purine-nucleoside/S-methyl-5'-thioadenosine phosphorylase / adenosine deaminase: LACC1 (118078262); adenosine deaminase CECR1: ADA2 (118091480).
5) Inosine <=> Hypoxanthine. Inosine + Orthophosphate <=> Hypoxanthine + alpha-D-Ribose 1-phosphate (R01863, EC 2.4.2.1). Catalysed by purine-nucleoside phosphorylase: 118089541, PNP (118094810); purine-nucleoside/S-methyl-5'-thioadenosine phosphorylase / adenosine deaminase: LACC1.
6) Hypoxanthine => Xanthine. Hypoxanthine + NAD+ + H2O <=> Xanthine + NADH + H+ (R01768, EC 1.17.1.4). Catalysed by xanthine dehydrogenase/oxidase: XDH (118083239). Alternatively: Hypoxanthine + Oxygen + H2O <=> Xanthine + Hydrogen peroxide (R01769, EC 1.17.3.2). Catalysed by xanthine dehydrogenase/oxidase: XDH.
7) Xanthine => Urate. Xanthine + NAD+ + H2O <=> Urate + NADH + H+ (R02103, EC 1.17.1.4). Catalysed by xanthine dehydrogenase/oxidase: XDH. Alternatively: Xanthine + H2O + Oxygen <=> Urate + Hydrogen peroxide (R02107, EC 1.17.3.2). Catalysed by xanthine dehydrogenase/oxidase: XDH.

Adenine ribonucleotide biosynthesis, IMP => ADP,ATP (module M00049, complete in this genome)
1) IMP => N6-(1,2-Dicarboxyethyl)-AMP. GTP + IMP + L-Aspartate <=> GDP + Orthophosphate + N6-(1,2-Dicarboxyethyl)-AMP (R01135, EC 6.3.4.4). Catalysed by adenylosuccinate synthase: 118075742, ADSS1 (118079973), ADSS2 (118081843).
2) N6-(1,2-Dicarboxyethyl)-AMP => AMP. N6-(1,2-Dicarboxyethyl)-AMP <=> Fumarate + AMP (R01083, EC 4.3.2.2). Catalysed by adenylosuccinate lyase: ADSL.
3) AMP <=> ADP. ATP + AMP <=> 2 ADP (R00127, EC 2.7.4.3). Catalysed by adenylate kinase: 118075336, AK1 (118077780), AK8 (118078369), AK7 (118080781), AK2 (118087436), AK5 (118088248), AK4 (118089233), 118091548; adenylate kinase: AK6 (118076695); adenylate/nucleoside-diphosphate kinase: AK9 (118082195). Alternatively: Nucleoside triphosphate + AMP <=> NDP + ADP (R00333, EC 2.7.4.10). Catalysed by nucleoside-triphosphate--adenylate kinase: AK3 (118075450), 118078775.
4) ADP <=> ATP. ATP + NDP <=> ADP + Nucleoside triphosphate (R00331, EC 2.7.4.6). Catalysed by nucleoside-diphosphate kinase: 118079269, NME1 (118079773), 118079775, NME7 (118084689), NME6 (118091325), NME3 (118092589), NME4 (118092964); adenylate/nucleoside-diphosphate kinase: AK9.

Guanine ribonucleotide biosynthesis, IMP => GDP,GTP (module M00050, complete in this genome)
1) IMP => Xanthosine 5'-phosphate. IMP + NAD+ + H2O <=> Xanthosine 5'-phosphate + NADH + H+ (R01130, EC 1.1.1.205). Catalysed by IMP dehydrogenase: IMPDH2 (118080872), IMPDH1 (118090878).
2) Xanthosine 5'-phosphate => GMP. ATP + Xanthosine 5'-phosphate + Ammonia <=> AMP + Diphosphate + GMP (R01230, EC 6.3.5.2). Catalysed by GMP synthase (glutamine-hydrolysing): GMPS (118093737). Alternatively: ATP + Xanthosine 5'-phosphate + L-Glutamine + H2O <=> AMP + Diphosphate + GMP + L-Glutamate (R01231, EC 6.3.5.2). Catalysed by GMP synthase (glutamine-hydrolysing): GMPS.
3) GMP <=> GDP. ATP + GMP <=> ADP + GDP (R00332, EC 2.7.4.8). Catalysed by guanylate kinase: GUK1 (118092164).
4) GDP <=> GTP. ATP + GDP <=> ADP + GTP (R00330, EC 2.7.4.6). Catalysed by nucleoside-diphosphate kinase: 118079269, NME1, 118079775, NME7, NME6, NME3, NME4; adenylate/nucleoside-diphosphate kinase: AK9.

Guanine ribonucleotide degradation, GMP => Urate (module M00959, complete in this genome)
1) GMP => Guanosine. GMP + H2O <=> Guanosine + Orthophosphate (R01227, EC 3.1.3.5). Catalysed by 5'-nucleotidase: NT5C, NT5C1B, LOC118086598, NT5C1A, LOC118088225, NT5M, NT5C2; 5'-nucleotidase: NT5E.
2) Guanosine <=> Guanine. Guanosine + Orthophosphate <=> Guanine + alpha-D-Ribose 1-phosphate (R02147, EC 2.4.2.1). Catalysed by purine-nucleoside phosphorylase: 118089541, PNP; purine-nucleoside/S-methyl-5'-thioadenosine phosphorylase / adenosine deaminase: LACC1.
3) Guanine => Xanthine. Guanine + H2O <=> Xanthine + Ammonia (R01676, EC 3.5.4.3). Catalysed by guanine deaminase: GDA (118076805).
4) Xanthine => Urate. Reaction R02103 (XDH), as in step 7 of module M00958. Alternatively: Reaction R02107 (XDH), as in step 7 of module M00958.

Deoxyribonucleotide biosynthesis, ADP/GDP/CDP/UDP => dATP/dGTP/dCTP/dUTP (module M00053, complete in this genome)
1) ADP => dADP. dADP + Thioredoxin disulfide + H2O <=> Thioredoxin + ADP (R02017, EC 1.17.4.1). Catalysed by ribonucleoside-diphosphate reductase subunit M1: RRM1 (118085579); ribonucleoside-diphosphate reductase subunit M2: 118078621, RRM2 (118082392), RRM2B (118090210).
2) dADP <=> dATP. ATP + dADP <=> ADP + dATP (R01137, EC 2.7.4.6). Catalysed by nucleoside-diphosphate kinase: 118079269, NME1, 118079775, NME7, NME6, NME3, NME4; adenylate/nucleoside-diphosphate kinase: AK9.
3) New starting compound: GDP => dGDP. dGDP + Thioredoxin disulfide + H2O <=> GDP + Thioredoxin (R02019, EC 1.17.4.1). Catalysed by ribonucleoside-diphosphate reductase subunit M1: RRM1; ribonucleoside-diphosphate reductase subunit M2: 118078621, RRM2, RRM2B.
4) dGDP <=> dGTP. ATP + dGDP <=> ADP + dGTP (R01857, EC 2.7.4.6). Catalysed by nucleoside-diphosphate kinase: 118079269, NME1, 118079775, NME7, NME6, NME3, NME4; adenylate/nucleoside-diphosphate kinase: AK9.
5) New starting compound: CDP => dCDP. dCDP + Thioredoxin disulfide + H2O <=> Thioredoxin + CDP (R02024, EC 1.17.4.1). Catalysed by ribonucleoside-diphosphate reductase subunit M1: RRM1; ribonucleoside-diphosphate reductase subunit M2: 118078621, RRM2, RRM2B.
6) dCDP => dCTP. ATP + dCDP <=> ADP + dCTP (R02326, EC 2.7.4.6). Catalysed by nucleoside-diphosphate kinase: 118079269, NME1, 118079775, NME7, NME6, NME3, NME4; adenylate/nucleoside-diphosphate kinase: AK9.
7) New starting compound: UDP => dUDP. dUDP + Thioredoxin disulfide + H2O <=> Thioredoxin + UDP (R02018, EC 1.17.4.1). Catalysed by ribonucleoside-diphosphate reductase subunit M1: RRM1; ribonucleoside-diphosphate reductase subunit M2: 118078621, RRM2, RRM2B.
8) dUDP => dUTP. ATP + dUDP <=> ADP + dUTP (R02331, EC 2.7.4.6). Catalysed by nucleoside-diphosphate kinase: 118079269, NME1, 118079775, NME7, NME6, NME3, NME4; adenylate/nucleoside-diphosphate kinase: AK9.

Purine degradation, xanthine => urea (module M00546, partly present)
1) Xanthine => Urate. Reaction R02103 (XDH), as in step 7 of module M00958. Alternatively: Reaction R02107 (XDH), as in step 7 of module M00958.
2) Urate => 5-Hydroxyisourate. Urate + Oxygen + H2O <=> 5-Hydroxyisourate + Hydrogen peroxide (R02106, EC 1.7.3.3). Catalysed by urate oxidase: 118089130.
3) 5-Hydroxyisourate => 5-Hydroxy-2-oxo-4-ureido-2,5-dihydro-1H-imidazole-5-carboxylate. Reaction R06601. No gene is listed for this step.
4) 5-Hydroxy-2-oxo-4-ureido-2,5-dihydro-1H-imidazole-5-carboxylate => (S)-Allantoin. Reaction R06604. No gene is listed for this step.
5) (S)-Allantoin <=> Allantoate. (S)-Allantoin + H2O <=> Allantoate (R02425, EC 3.5.2.5). Catalysed by allantoinase: 118093968.
6) Allantoate <=> Urea. Allantoate + H2O <=> (S)-Ureidoglycolate + Urea (R02422, EC 3.5.3.4). Catalysed by allantoicase: ALLC (118082416).

Further reactions
* D-Ribose 5-phosphate => 5-Phospho-alpha-D-ribose 1-diphosphate. ATP + D-Ribose 5-phosphate <=> AMP + 5-Phospho-alpha-D-ribose 1-diphosphate (R01049, EC 2.7.6.1). Catalysed by ribose-phosphate pyrophosphokinase: 118084236, PRPS2 (118084645).
* 1-(5'-Phosphoribosyl)-5-amino-4-imidazolecarboxamide <=> 5-Amino-4-imidazolecarboxyamide. 1-(5'-Phosphoribosyl)-5-amino-4-imidazolecarboxamide + Diphosphate <=> 5-Amino-4-imidazolecarboxyamide + 5-Phospho-alpha-D-ribose 1-diphosphate (R04378, EC 2.4.2.7). Catalysed by adenine phosphoribosyltransferase: APRT (118086416).
* Hypoxanthine => IMP. IMP + Diphosphate <=> Hypoxanthine + 5-Phospho-alpha-D-ribose 1-diphosphate (R01132, EC 2.4.2.8). Catalysed by hypoxanthine phosphoribosyltransferase: HPRT1 (118078935), 118079483.
* Adenine <=> Deoxyadenosine. Deoxyadenosine + Orthophosphate <=> Adenine + 2-Deoxy-D-ribose 1-phosphate (R02557, EC 2.4.2.1). Catalysed by purine-nucleoside phosphorylase: 118089541, PNP.
* Deoxyadenosine => dAMP. ATP + Deoxyadenosine <=> ADP + dAMP (R02089, EC 2.7.1.76). Catalysed by deoxycitidine/deoxyadenosine/deoxyguanosine kinase: DCK (118079063), 118080404.
* dAMP <=> dADP. ATP + dAMP <=> ADP + dADP (R01547, EC 2.7.4.3). Catalysed by adenylate kinase: 118075336, AK1, AK8, AK7, AK2, AK5, AK4, 118091548; adenylate kinase: AK6; adenylate/nucleoside-diphosphate kinase: AK9.
* dAMP <=> Deoxyadenosine. dAMP + H2O <=> Deoxyadenosine + Orthophosphate (R02088, EC 3.1.3.5, 3.1.3.89). Catalysed by 5'-nucleotidase: NT5C, NT5C1B, LOC118086598, NT5C1A, LOC118088225, NT5M, NT5C2; 5'-deoxynucleotidase: HDDC2 (118082188); 5'-nucleotidase: NT5E.
* Deoxyadenosine => Deoxyinosine. Deoxyadenosine + H2O <=> Deoxyinosine + Ammonia (R02556, EC 3.5.4.4). Catalysed by adenosine deaminase: ADA; adenosine deaminase CECR1: ADA2.
* Deoxyinosine <=> Hypoxanthine. Deoxyinosine + Orthophosphate <=> Hypoxanthine + 2-Deoxy-D-ribose 1-phosphate (R02748, EC 2.4.2.1). Catalysed by purine-nucleoside phosphorylase: 118089541, PNP.
* Adenine => 8-Hydroxyadenine. Adenine + NAD+ + H2O <=> 8-Hydroxyadenine + NADH + H+ (R12987, EC 1.17.1.4). Catalysed by xanthine dehydrogenase/oxidase: XDH.
* 8-Hydroxyadenine => 2,8-Dihydroxyadenine. 8-Hydroxyadenine + NAD+ + H2O <=> 2,8-Dihydroxyadenine + NADH + H+ (R12988, EC 1.17.1.4). Catalysed by xanthine dehydrogenase/oxidase: XDH.
* 8-Hydroxyadenine => 2,8-Dihydroxyadenine. 8-Hydroxyadenine + H2O + Oxygen <=> 2,8-Dihydroxyadenine + Hydrogen peroxide (R12990, EC 1.17.3.2). Catalysed by xanthine dehydrogenase/oxidase: XDH.
* Adenine => 8-Hydroxyadenine. Adenine + H2O + Oxygen <=> 8-Hydroxyadenine + Hydrogen peroxide (R12989, EC 1.17.3.2). Catalysed by xanthine dehydrogenase/oxidase: XDH.
* AMP <=> Adenine. AMP + Diphosphate <=> Adenine + 5-Phospho-alpha-D-ribose 1-diphosphate (R00190, EC 2.4.2.7). Catalysed by adenine phosphoribosyltransferase: APRT.
* Adenosine <=> AMP. ATP + Adenosine <=> ADP + AMP (R00185, EC 2.7.1.20). Catalysed by adenosine kinase: ADK (118096637).
* Adenosine <=> Adenine. Adenosine + Orthophosphate <=> Adenine + alpha-D-Ribose 1-phosphate (R01561, EC 2.4.2.1). Catalysed by purine-nucleoside phosphorylase: 118089541, PNP; purine-nucleoside/S-methyl-5'-thioadenosine phosphorylase / adenosine deaminase: LACC1.
* Xanthine => Xanthosine 5'-phosphate. Xanthosine 5'-phosphate + Diphosphate <=> Xanthine + 5-Phospho-alpha-D-ribose 1-diphosphate (R02142, EC 2.4.2.8). Catalysed by hypoxanthine phosphoribosyltransferase: HPRT1, 118079483.
* Xanthosine 5'-phosphate => Xanthosine. Xanthosine 5'-phosphate + H2O <=> Xanthosine + Orthophosphate (R02719, EC 3.1.3.5). Catalysed by 5'-nucleotidase: NT5C, NT5C1B, LOC118086598, NT5C1A, LOC118088225, NT5M, NT5C2; 5'-nucleotidase: NT5E.
* Xanthosine <=> Xanthine. Xanthosine + Orthophosphate <=> Xanthine + alpha-D-Ribose 1-phosphate (R02297, EC 2.4.2.1). Catalysed by purine-nucleoside phosphorylase: 118089541, PNP.
* ADP => AMP. ADP + H2O <=> AMP + Orthophosphate (R00122, EC 3.6.1.5). Catalysed by apyrase: ENTPD8 (118084325), ENTPD3 (118092237), ENTPD1 (118093796).
* P1,P4-Bis(5'-adenosyl)tetraphosphate => ATP. P1,P4-Bis(5'-adenosyl)tetraphosphate + H2O <=> ATP + AMP (R00184, EC 3.6.1.17). Catalysed by bis(5'-nucleosidyl)-tetraphosphatase: NUDT2 (118077353).
* ATP => ADP. ATP + H2O <=> ADP + Orthophosphate (R00086, EC 3.6.1.15, 3.6.1.5, 3.6.1.-). Catalysed by adenosinetriphosphatase: ENTPD2 (118078889); apyrase: ENTPD8, ENTPD3, ENTPD1; nucleoside-triphosphatase: NTPCR (118082810).
* ATP => AMP. ATP + H2O <=> AMP + Diphosphate (R00087, EC 3.6.1.9). Catalysed by ectonucleotide pyrophosphatase/phosphodiesterase family member 1/3: ENPP1 (118082097), ENPP3 (118082098).
* ATP => 3',5'-Cyclic AMP. ATP <=> 3',5'-Cyclic AMP + Diphosphate (R00089, EC 4.6.1.1). Catalysed by adenylate cyclase 1: ADCY1 (118077681); adenylate cyclase 2: ADCY2 (118077623); adenylate cyclase 3: ADCY3 (118082958); adenylate cyclase 4: ADCY4 (118078718); adenylate cyclase 5: ADCY5 (118091724); adenylate cyclase 6: ADCY6 (118077506); adenylate cyclase 7: ADCY7 (118085993); adenylate cyclase 8: ADCY8 (118089989); adenylate cyclase 9: ADCY9 (118092905); adenylate cyclase 10: ADCY10 (118089150).
* 3',5'-Cyclic AMP => AMP. 3',5'-Cyclic AMP + H2O <=> AMP (R00191, EC 3.1.4.17, 3.1.4.53). Catalysed by cAMP-specific phosphodiesterase 4: PDE4D (118077278), PDE4C (118087071), PDE4B (118088381), PDE4A (118097911); cGMP-inhibited 3',5'-cyclic phosphodiesterase B: PDE3B (118091121); dual 3',5'-cyclic-AMP and -GMP phosphodiesterase 11: PDE11A (118083631); calcium/calmodulin-dependent 3',5'-cyclic nucleotide phosphodiesterase: PDE1B (118077636), 118082597, PDE1C (118091732), PDE1A (118093850); cGMP-dependent 3',5'-cyclic phosphodiesterase: PDE2A (118085078); high affinity cAMP-specific 3',5'-cyclic phosphodiesterase 7: PDE7B (118082077), PDE7A (118089984); high affinity cAMP-specific and IBMX-insensitive 3',5'-cyclic phosphodiesterase 8: PDE8B (118076798), PDE8A (118093273); cAMP and cAMP-inhibited cGMP 3',5'-cyclic phosphodiesterase 10: PDE10A (118081944); cGMP-inhibited 3',5'-cyclic phosphodiesterase A: PDE3A (118090831).
* GMP => IMP. IMP + Ammonia + NADP+ <=> GMP + NADPH + H+ (R01134, EC 1.7.1.7). Catalysed by GMP reductase: GMPR (118089805), GMPR2 (118095046).
* Guanine => GMP. GMP + Diphosphate <=> Guanine + 5-Phospho-alpha-D-ribose 1-diphosphate (R01229, EC 2.4.2.8). Catalysed by hypoxanthine phosphoribosyltransferase: HPRT1, 118079483.
* GDP => GMP. GDP + H2O <=> GMP + Orthophosphate (R00328, EC 3.6.1.5, 3.6.1.6). Catalysed by apyrase: ENTPD8, ENTPD3, ENTPD1; ectonucleoside triphosphate diphosphohydrolase 5/6: ENTPD5 (118082003), ENTPD6 (118083042); soluble calcium-activated nucleotidase 1: CANT1 (118079715); ectonucleoside triphosphate diphosphohydrolase 4: ENTPD4 (118097012).
* dGTP => dGMP. dGTP + H2O <=> dGMP + Diphosphate (R01855, EC 3.6.1.-). Catalysed by XTP/dITP diphosphohydrolase: ITPA (118089219).
* dGMP <=> Deoxyguanosine. dGMP + H2O <=> Deoxyguanosine + Orthophosphate (R01968, EC 3.1.3.5, 3.1.3.89). Catalysed by 5'-nucleotidase: NT5C, NT5C1B, LOC118086598, NT5C1A, LOC118088225, NT5M, NT5C2; 5'-deoxynucleotidase: HDDC2; 5'-nucleotidase: NT5E.
* Deoxyguanosine <=> dGMP. ATP + Deoxyguanosine <=> ADP + dGMP (R01967, EC 2.7.1.113). Catalysed by deoxycitidine/deoxyadenosine/deoxyguanosine kinase: DCK, 118080404; deoxyguanosine kinase: DGUOK (118087969).
* dGMP <=> dGDP. ATP + dGMP <=> ADP + dGDP (R02090, EC 2.7.4.8). Catalysed by guanylate kinase: GUK1.
* N6-Succino-2-amino-2'-deoxyadenylate => dZMP. N6-Succino-2-amino-2'-deoxyadenylate <=> dZMP + Fumarate (R12851, EC 4.3.2.2). Catalysed by adenylosuccinate lyase: ADSL.
* dZMP => dZDP. dZMP + ATP <=> dZDP + ADP (R12852, EC 2.7.4.8). Catalysed by guanylate kinase: GUK1.
* dZDP => dZTP. dZDP + ATP <=> dZTP + ADP (R12853, EC 2.7.4.6). Catalysed by nucleoside-diphosphate kinase: 118079269, NME1, 118079775, NME7, NME6, NME3, NME4.
* Deoxyguanosine <=> Guanine. Deoxyguanosine + Orthophosphate <=> Guanine + 2-Deoxy-D-ribose 1-phosphate (R01969, EC 2.4.2.1). Catalysed by purine-nucleoside phosphorylase: 118089541, PNP.
* GTP => GDP. GTP + H2O <=> GDP + Orthophosphate (R00335, EC 3.6.1.5). Catalysed by apyrase: ENTPD8, ENTPD3, ENTPD1.
* GTP => GMP. GTP + H2O <=> GMP + Diphosphate (R00426, EC 3.6.1.9). Catalysed by ectonucleotide pyrophosphatase/phosphodiesterase family member 1/3: ENPP1, ENPP3.
* Guanosine 3'-diphosphate 5'-triphosphate <=> Guanosine 3',5'-bis(diphosphate). Guanosine 3'-diphosphate 5'-triphosphate + H2O <=> Guanosine 3',5'-bis(diphosphate) + Orthophosphate (R03409, EC 3.6.1.11). Catalysed by exopolyphosphatase: PRUNE1 (118076339).
* Guanosine 3',5'-bis(diphosphate) <=> GDP. Guanosine 3',5'-bis(diphosphate) + H2O <=> GDP + Diphosphate (R00336, EC 3.1.7.2). Catalysed by guanosine-3',5'-bis(diphosphate) 3'-pyrophosphohydrolase: HDDC3 (118092446).
* GTP => 3',5'-Cyclic GMP. GTP <=> 3',5'-Cyclic GMP + Diphosphate (R00434, EC 4.6.1.1, 4.6.1.2). Catalysed by adenylate cyclase 1: ADCY1; adenylate cyclase 2: ADCY2; adenylate cyclase 3: ADCY3; adenylate cyclase 4: ADCY4; adenylate cyclase 5: ADCY5; adenylate cyclase 6: ADCY6; adenylate cyclase 7: ADCY7; adenylate cyclase 8: ADCY8; adenylate cyclase 9: ADCY9; adenylate cyclase 10: ADCY10; guanylate cyclase soluble subunit alpha: GUCY1A1 (118083656), GUCY1A2 (118084668); guanylate cyclase soluble subunit beta: 118082448, GUCY1B1 (118083649), 118093921; heat-stable enterotoxin receptor: GUCY2C (118090801); guanylate cyclase 2D/E: GUCY2D (118095007); guanylate cyclase 2F: 118085093; atrial natriuretic peptide receptor 1: NPR1 (118075827); atrial natriuretic peptide receptor 2: 118075244, NPR2 (118077145); guanylate cyclase 2G: LOC118093896 (118093896).
* 3',5'-Cyclic GMP => GMP. 3',5'-Cyclic GMP + H2O <=> GMP (R01234, EC 3.1.4.17, 3.1.4.35). Catalysed by cGMP-inhibited 3',5'-cyclic phosphodiesterase B: PDE3B; dual 3',5'-cyclic-AMP and -GMP phosphodiesterase 11: PDE11A; calcium/calmodulin-dependent 3',5'-cyclic nucleotide phosphodiesterase: PDE1B, 118082597, PDE1C, PDE1A; rod cGMP-specific 3',5'-cyclic phosphodiesterase subunit beta: PDE6B (118075285); cone cGMP-specific 3',5'-cyclic phosphodiesterase subunit alpha': PDE6C (118096260); retinal rod rhodopsin-sensitive cGMP 3',5'-cyclic phosphodiesterase subunit delta: PDE6D (118093766); retinal cone rhodopsin-sensitive cGMP 3',5'-cyclic phosphodiesterase subunit gamma: PDE6H (118090731); high affinity cGMP-specific 3',5'-cyclic phosphodiesterase 9: PDE9A (118085308); cGMP-specific 3',5'-cyclic phosphodiesterase: PDE5A (118083320); cGMP-dependent 3',5'-cyclic phosphodiesterase: PDE2A; cAMP and cAMP-inhibited cGMP 3',5'-cyclic phosphodiesterase 10: PDE10A; cGMP-inhibited 3',5'-cyclic phosphodiesterase A: PDE3A.
* GTP => P1,P4-Bis(5'-guanosyl) tetraphosphate. P1,P4-Bis(5'-guanosyl) tetraphosphate + H2O <=> GTP + GMP (R01232, EC 3.6.1.17). Catalysed by bis(5'-nucleosidyl)-tetraphosphatase: NUDT2.
* P1,P3-Bis(5'-adenosyl) triphosphate => ADP. P1,P3-Bis(5'-adenosyl) triphosphate + H2O <=> ADP + AMP (R00187, EC 3.6.1.29). Catalysed by bis(5'-adenosyl)-triphosphatase: FHIT (118080851); ectonucleotide pyrophosphatase/phosphodiesterase family member 4: ENPP4 (118089982).
* ITP => IDP. ITP + H2O <=> IDP + Orthophosphate (R00719, EC 3.6.1.5). Catalysed by apyrase: ENTPD8, ENTPD3, ENTPD1.
* IDP <=> ITP. ATP + IDP <=> ADP + ITP (R00722, EC 2.7.4.6). Catalysed by nucleoside-diphosphate kinase: 118079269, NME1, 118079775, NME7, NME6, NME3, NME4; adenylate/nucleoside-diphosphate kinase: AK9.
* ITP => IMP. ITP + H2O <=> IMP + Diphosphate (R00720, EC 3.6.1.66). Catalysed by XTP/dITP diphosphohydrolase: ITPA.
* IDP => IMP. IDP + H2O <=> IMP + Orthophosphate (R00961, EC 3.6.1.5, 3.6.1.6, 3.6.1.64). Catalysed by apyrase: ENTPD8, ENTPD3, ENTPD1; ectonucleoside triphosphate diphosphohydrolase 5/6: ENTPD5, ENTPD6; soluble calcium-activated nucleotidase 1: CANT1; ectonucleoside triphosphate diphosphohydrolase 4: ENTPD4; U8 snoRNA-decapping enzyme: 118075415.
* ADP-ribose => D-Ribose 5-phosphate. ADP-ribose + H2O <=> AMP + D-Ribose 5-phosphate (R01054, EC 3.6.1.13, 3.6.1.53). Catalysed by manganese-dependent ADP-ribose/CDP-alcohol diphosphatase: ADPRM (118079905); ADP-ribose diphosphatase / 8-oxo-dGDP phosphatase / ADP-D-ribose pyrophosphorylase: NUDT5 (118091152); ADP-ribose diphosphatase: NUDT9 (118084306).
* alpha-D-Ribose 1-phosphate <=> D-Ribose 5-phosphate (R01057, EC 5.4.2.2, 5.4.2.7). Catalysed by phosphoglucomutase: PGM1 (118088226); phosphoglucomutase / phosphopentomutase: PGM2 (118083726).
* P1,P4-Bis(5'-xanthosyl) tetraphosphate => XTP. P1,P4-Bis(5'-xanthosyl) tetraphosphate + H2O <=> XTP + Xanthosine 5'-phosphate (R02805, EC 3.6.1.17). Catalysed by bis(5'-nucleosidyl)-tetraphosphatase: NUDT2.
* XTP => Xanthosine 5'-phosphate. XTP + H2O <=> Xanthosine 5'-phosphate + Diphosphate (R02720, EC 3.6.1.66). Catalysed by XTP/dITP diphosphohydrolase: ITPA.
* dIDP <=> dITP. ATP + dIDP <=> ADP + dITP (R03530, EC 2.7.4.6). Catalysed by nucleoside-diphosphate kinase: 118079269, NME1, 118079775, NME7, NME6, NME3, NME4; adenylate/nucleoside-diphosphate kinase: AK9.
* dITP => 2'-Deoxyinosine 5'-phosphate. dITP + H2O <=> 2'-Deoxyinosine 5'-phosphate + Diphosphate (R03531, EC 3.6.1.66). Catalysed by XTP/dITP diphosphohydrolase: ITPA.
* dIDP => 2'-Deoxyinosine 5'-phosphate. dIDP + H2O <=> 2'-Deoxyinosine 5'-phosphate + Orthophosphate (R10235, EC 3.6.1.64). Catalysed by U8 snoRNA-decapping enzyme: 118075415.
* Sulfate => Adenylyl sulfate. ATP + Sulfate <=> Diphosphate + Adenylyl sulfate (R00529, EC 2.7.7.4). Catalysed by 3'-phosphoadenosine 5'-phosphosulfate synthase: PAPSS1 (118083597), PAPSS2 (118096104).
* Adenylyl sulfate => 3'-Phosphoadenylyl sulfate. ATP + Adenylyl sulfate <=> ADP + 3'-Phosphoadenylyl sulfate (R00509, EC 2.7.1.25). Catalysed by 3'-phosphoadenosine 5'-phosphosulfate synthase: PAPSS1, PAPSS2.

Modules complete in this genome
* De novo purine biosynthesis, PRPP + glutamine => IMP (M00048)
* Adenine ribonucleotide biosynthesis, IMP => ADP,ATP (M00049)
* Guanine ribonucleotide biosynthesis, IMP => GDP,GTP (M00050)
* Deoxyribonucleotide biosynthesis, ADP/GDP/CDP/UDP => dATP/dGTP/dCTP/dUTP (M00053)
* PRPP biosynthesis, ribose-5P => PRPP (M00005)
* Guanine ribonucleotide degradation, GMP => Urate (M00959)
* Adenine ribonucleotide degradation, AMP => Urate (M00958)
